Organism: Clostridium colinum DSM 6011, genome GCF_940677205.1 (Clostridia); 2 of 9 orthologous groups of one pathway present.

- NIF3, GTP cyclohydrolase II (COG0327; EC 3.5.4.16): NBW53_RS07540 (WP_250277663.1, 268 aa)
- FolA, Dihydrofolate reductase (COG0262; EC 1.5.1.3): NBW53_RS05520 (WP_250277261.1, 174 aa)
Not found in this genome: FolE (COG0302), FolE2 (COG1469), PhoA (COG1785), FolB (COG1539), FolK (COG0801), FolP (COG0294), FolC (COG0285)

Pathway or system: Folate biosynthesis.
